# C5-Branched dibasic acid metabolism - Thermodesulfobacterium geofontis
KEGG pathway top00660
Organism: Thermodesulfobacterium geofontis (Prokaryotes > Bacteria > Thermodesulfobacteriota > Thermodesulfobacterium)
Genes are placed on KEGG's reference pathway by orthology. The organism may not use every step.
Class: Metabolism > Carbohydrate metabolism

[Isoleucine biosynthesis, pyruvate => 2-oxobutanoate (module M00535, partly present)]
1) Pyruvate => (R)-2-Methylmalate. Reaction R07399. No gene is listed for this step.
2) (R)-2-Methylmalate <=> 2-Methylmaleate. (R)-2-Methylmalate <=> 2-Methylmaleate + H2O (R03896, EC 4.2.1.35). Catalysed by 3-isopropylmalate/(R)-2-methylmalate dehydratase large subunit: TOPB45_1287; 3-isopropylmalate/(R)-2-methylmalate dehydratase small subunit: TOPB45_1288.
3) 2-Methylmaleate <=> D-erythro-3-Methylmalate. 2-Methylmaleate + H2O <=> D-erythro-3-Methylmalate (R03898, EC 4.2.1.35). Catalysed by 3-isopropylmalate/(R)-2-methylmalate dehydratase large subunit: TOPB45_1287; 3-isopropylmalate/(R)-2-methylmalate dehydratase small subunit: TOPB45_1288.
4) D-erythro-3-Methylmalate <=> 2-Oxobutanoate. 2-Oxobutanoate + CO2 + NADH + H+ <=> D-erythro-3-Methylmalate + NAD+ (R00994, EC 1.1.1.85). Catalysed by 3-isopropylmalate dehydrogenase: TOPB45_0906.

[Further reactions]
  Pyruvate => (S)-2-Acetolactate. (S)-2-Acetolactate + CO2 <=> 2 Pyruvate (R00226, EC 2.2.1.6). Catalysed by acetolactate synthase I/II/III large subunit: TOPB45_1398; acetolactate synthase I/III small subunit: TOPB45_1399.
